A KEGG organism pathway
Organism: Desulfomonile tiedjei (Prokaryotes > Bacteria > Thermodesulfobacteriota > Desulfomonile)
The steps and any description are KEGG's general ones. This genome's genes are matched to them by orthology.

Reactions:
- L-Aspartate => 4-Phospho-L-aspartate. ATP + L-Aspartate <=> ADP + 4-Phospho-L-aspartate (R00480, EC 2.7.2.4). Catalysed by aspartate kinase: Desti_2997.
- Sulfate => Adenylyl sulfate. ATP + Sulfate <=> Diphosphate + Adenylyl sulfate (R00529, EC 2.7.7.4). Catalysed by sulfate adenylyltransferase: Desti_4062.
- Pyruvate + L-Aspartate 4-semialdehyde => (2S,4S)-4-Hydroxy-2,3,4,5-tetrahydrodipicolinate. L-Aspartate 4-semialdehyde + Pyruvate <=> (2S,4S)-4-Hydroxy-2,3,4,5-tetrahydrodipicolinate + H2O (R10147, EC 4.3.3.7). Catalysed by 4-hydroxy-tetrahydrodipicolinate synthase: Desti_3077.
- (2S,4S)-4-Hydroxy-2,3,4,5-tetrahydrodipicolinate => 2,3,4,5-Tetrahydrodipicolinate. 2,3,4,5-Tetrahydrodipicolinate + NAD+ + H2O <=> (2S,4S)-4-Hydroxy-2,3,4,5-tetrahydrodipicolinate + NADH + H+ (R04198, EC 1.17.1.8). Catalysed by 4-hydroxy-tetrahydrodipicolinate reductase: Desti_3076.
- (2S,4S)-4-Hydroxy-2,3,4,5-tetrahydrodipicolinate => 2,3,4,5-Tetrahydrodipicolinate. 2,3,4,5-Tetrahydrodipicolinate + NADP+ + H2O <=> (2S,4S)-4-Hydroxy-2,3,4,5-tetrahydrodipicolinate + NADPH + H+ (R04199, EC 1.17.1.8). Catalysed by 4-hydroxy-tetrahydrodipicolinate reductase: Desti_3076.

Other genes on the map:
- Desti_1763: aspartate-semialdehyde dehydrogenase [K00133; EC 1.2.1.11]

The pathway described above: Monobactam biosynthesis - Desulfomonile tiedjei
KEGG pathway dti00261
Class: Metabolism > Biosynthesis of other secondary metabolites

Monobactams are beta-lactam antibiotics containing a monocyclic beta-lactam nucleus, which is structurally different from penicillin and cephalosporin core structures with another fused ring. This diagram shows biosynthesis of nocardicin A, a naturally occurring monobactam, via the pentapeptide formed by condensation of L-4-hydroxyphenylglycine (L-pHPG), L-arginine and L-serine. Other naturally occurring monobactams are also shown but the biosynthetic pathway is not yet fully characterized. Sulfazecin and other 3-aminomonobactamic acid derivatives are derived from serine or threonine, and tabtoxinine-beta-lactam is a phytotoxin. Aztreonam, a synthetic monobactam originally isolated as SQ 26,180 from Chromobacterium violaceum, is the first clinically used monobactam.
